Toll-like receptor signaling pathway - Saccharomycodes ludwigii
KEGG pathway slud04620
Organism: Saccharomycodes ludwigii (Eukaryotes > Fungi > Ascomycetes > Saccharomycetes)
Genes are placed on KEGG's reference pathway by orthology. The organism may not use every step.
Class: Organismal Systems > Immune system

## Genes
* SCDLUD_000609: hypothetical protein [K04371; EC 2.7.11.24]
* SCDLUD_001586: hypothetical protein [K04371; EC 2.7.11.24]
* SCDLUD_001737: hypothetical protein [K04441; EC 2.7.11.24]
